Gut microbiome atlas model msp_1296c: Pyruvate metabolism
Organism: unclassified Ruminococcaceae (metagenomic species pangenome msp_1296c)
11 reactions.
The model file names no subsystems; reactions are grouped by the subsystem or pathway that their identifiers have in BiGG, VMH, KEGG or MetaCyc, so a group may be only a fragment of its pathway.

reaction | equation | compartment | EC | gene rule | PMID
(S)-Lactate:ferricytochrome-c 2-oxidoreductase | 2 Cytochrome c3+ + L-Lactate => Pyruvate + 2 H+ + 2 Cytochrome c2+ | cytosol | 1.1.2.3 | - | -
Acetyl-CoA:formate C-acetyltransferase | CoA + Pyruvate => Acetyl-CoA + Formate | cytosol | 2.3.1.54 | - | -
Acetyl-CoA:propanoate CoA-transferase | Acetyl-CoA + Propionate <=> Acetate + Propionyl-CoA | cytosol | 2.8.3.1 | - | -
(S)-Malate:NADP+ oxidoreductase(oxaloacetate-decarboxylating) | NAD + L-Malate <=> NADH + CO2 + Pyruvate | cytosol | 1.1.1.38, 1.1.1.39, 1.1.1.40, 4.1.1.3 | - | -
(S)-Malate:NADP+ oxidoreductase(oxaloacetate-decarboxylating) | NADP + L-Malate <=> NADPH + CO2 + Pyruvate | cytosol | 1.1.1.38, 1.1.1.39, 1.1.1.40, 4.1.1.3 | - | -
ATP:pyruvate,orthophosphate phosphotransferase | PPi + AMP + Phosphoenolpyruvate => ATP + Phosphate + Pyruvate + H+ | cytosol | 2.7.9.1 | - | -
Oxaloacetate carboxy-lyase | Oxaloacetate + H+ => CO2 + Pyruvate | cytosol | 4.1.1.3 | - | -
Acetyl phosphate phosphohydrolase | H2O + Acetylphosphate => Phosphate + Acetate + 2 H+ | cytosol | 3.6.1.7 | - | -
S-(2-Hydroxyacyl)glutathione hydrolase | H2O + (R)-S-Lactoylglutathione => GSH + H+ + D-Lactate | cytosol | 3.1.2.6 | - | -
NTP:pyruvate O2-phosphotransferase | Phosphoenolpyruvate + NDP => Pyruvate + NTP | cytosol | 2.7.1.40 | - | -
(R)-S-Lactoylglutathione methylglyoxal-lyase (isomerizing) | (R)-S-Lactoylglutathione => GSH + 2-Oxopropanal | cytosol | 4.4.1.5 | - | -